Dimethylallyl diphosphate biosynthesis in Pseudolactococcus reticulitermitis

Class: Isoprenoid biosynthesis. Proteins placed by automatic annotation (unreviewed entries).

Sub-pathway: dimethylallyl diphosphate from (2E)-4-hydroxy-3-methylbutenyl diphosphate
Step 1 of 1: 4-hydroxy-3-methylbut-2-enyl diphosphate reductase (EC 1.17.7.4). Genes: ispH (RsY01_552, A0A224XAJ9)
  isopentenyl diphosphate + 2 oxidized [2Fe-2S]-[ferredoxin] + H2O = (2E)-4-hydroxy-3-methylbut-2-enyl diphosphate + 2 reduced [2Fe-2S]-[ferredoxin] + 2 H(+) [RHEA:24488]
  dimethylallyl diphosphate + 2 oxidized [2Fe-2S]-[ferredoxin] + H2O = (2E)-4-hydroxy-3-methylbut-2-enyl diphosphate + 2 reduced [2Fe-2S]-[ferredoxin] + 2 H(+) [RHEA:24825]
